MapMan bin: Carbohydrate metabolism > starch metabolism > degradation > phosphorylation > dikinase regulator (ESV1)
Species: Marchantia polymorpha
Database: MapMan bin assignment (PLAZA 5.0)
Identifier: 3.2.3.1.3
Parent bin: Carbohydrate metabolism > starch metabolism > degradation > phosphorylation

Genes assigned to this bin (1):
- Mapoly0189s0007
